Pathway: Fatty acid biosynthesis - Pseudoduganella lutea
KEGG pathway plue00061
Organism: Pseudoduganella lutea (Prokaryotes > Bacteria > Betaproteobacteria > Pseudoduganella)
Derived from the reference map by orthology, which does not show that the pathway is active here.
Only part of this genome's gene assignments is listed here.
Class: Metabolism > Lipid metabolism

## Fatty acid biosynthesis, elongation (module M00083, complete in this genome)
1. Acetyl-[acyl-carrier protein] + Malonyl-[acyl-carrier protein] => Acetoacetyl-[acp]. Acetyl-[acyl-carrier protein] + Malonyl-[acyl-carrier protein] <=> Acetoacetyl-[acp] + CO2 + Acyl-carrier protein (R04355, EC 2.3.1.41). Catalysed by 3-oxoacyl-[acyl-carrier-protein] synthase I: EWM63_20325.
2. Acetoacetyl-[acp] <=> (3R)-3-Hydroxybutanoyl-[acyl-carrier protein]. (3R)-3-Hydroxybutanoyl-[acyl-carrier protein] + NADP+ <=> Acetoacetyl-[acp] + NADPH + H+ (R04533, EC 1.1.1.100). Catalysed by 3-oxoacyl-[acyl-carrier protein] reductase: fabG (EWM63_22120).
3. (3R)-3-Hydroxybutanoyl-[acyl-carrier protein] <=> But-2-enoyl-[acyl-carrier protein]. (3R)-3-Hydroxybutanoyl-[acyl-carrier protein] <=> But-2-enoyl-[acyl-carrier protein] + H2O (R04428, EC 4.2.1.59). Catalysed by 3-hydroxyacyl-[acyl-carrier-protein] dehydratase: fabZ (EWM63_24430).
4. But-2-enoyl-[acyl-carrier protein] <=> Butyryl-[acp]. Butyryl-[acp] + NAD+ <=> But-2-enoyl-[acyl-carrier protein] + NADH + H+ (R04429, EC 1.3.1.9). Catalysed by enoyl-[acyl-carrier protein] reductase I: fabI (EWM63_02710). Alternatively: Butyryl-[acp] + NADP+ <=> But-2-enoyl-[acyl-carrier protein] + NADPH + H+ (R04430, EC 1.3.1.10). Catalysed by enoyl-[acyl-carrier protein] reductase I: fabI.
5. Butyryl-[acp] + Malonyl-[acyl-carrier protein] => 3-Oxohexanoyl-[acp]. Butyryl-[acp] + Malonyl-[acyl-carrier protein] <=> 3-Oxohexanoyl-[acp] + CO2 + Acyl-carrier protein (R04952, EC 2.3.1.41). Catalysed by 3-oxoacyl-[acyl-carrier-protein] synthase I: EWM63_20325.
6. 3-Oxohexanoyl-[acp] <=> (3R)-3-Hydroxyhexanoyl-[acyl-carrier protein]. (3R)-3-Hydroxyhexanoyl-[acyl-carrier protein] + NADP+ <=> 3-Oxohexanoyl-[acp] + NADPH + H+ (R04953, EC 1.1.1.100). Catalysed by 3-oxoacyl-[acyl-carrier protein] reductase: fabG.
7. (3R)-3-Hydroxyhexanoyl-[acyl-carrier protein] <=> trans-Hex-2-enoyl-[acp]. (3R)-3-Hydroxyhexanoyl-[acyl-carrier protein] <=> trans-Hex-2-enoyl-[acp] + H2O (R04954, EC 4.2.1.59). Catalysed by 3-hydroxyacyl-[acyl-carrier-protein] dehydratase: fabZ.
8. trans-Hex-2-enoyl-[acp] <=> Hexanoyl-[acp]. Hexanoyl-[acp] + NAD+ <=> trans-Hex-2-enoyl-[acp] + NADH + H+ (R04955, EC 1.3.1.9). Catalysed by enoyl-[acyl-carrier protein] reductase I: fabI. Alternatively: Hexanoyl-[acp] + NADP+ <=> trans-Hex-2-enoyl-[acp] + NADPH + H+ (R04956, EC 1.3.1.10). Catalysed by enoyl-[acyl-carrier protein] reductase I: fabI.
9. Hexanoyl-[acp] + Malonyl-[acyl-carrier protein] => 3-Oxooctanoyl-[acp]. Hexanoyl-[acp] + Malonyl-[acyl-carrier protein] <=> 3-Oxooctanoyl-[acp] + CO2 + Acyl-carrier protein (R04957, EC 2.3.1.41). Catalysed by 3-oxoacyl-[acyl-carrier-protein] synthase I: EWM63_20325.
10. 3-Oxooctanoyl-[acp] <=> (3R)-3-Hydroxyoctanoyl-[acyl-carrier protein]. (3R)-3-Hydroxyoctanoyl-[acyl-carrier protein] + NADP+ <=> 3-Oxooctanoyl-[acp] + NADPH + H+ (R04536, EC 1.1.1.100). Catalysed by 3-oxoacyl-[acyl-carrier protein] reductase: fabG.
11. (3R)-3-Hydroxyoctanoyl-[acyl-carrier protein] <=> trans-Oct-2-enoyl-[acp]. (3R)-3-Hydroxyoctanoyl-[acyl-carrier protein] <=> trans-Oct-2-enoyl-[acp] + H2O (R04537, EC 4.2.1.59). Catalysed by 3-hydroxyacyl-[acyl-carrier-protein] dehydratase: fabZ.
12. trans-Oct-2-enoyl-[acp] <=> Octanoyl-[acp]. Octanoyl-[acp] + NAD+ <=> trans-Oct-2-enoyl-[acp] + NADH + H+ (R04958, EC 1.3.1.9). Catalysed by enoyl-[acyl-carrier protein] reductase I: fabI. Alternatively: Octanoyl-[acp] + NADP+ <=> trans-Oct-2-enoyl-[acp] + NADPH + H+ (R04959, EC 1.3.1.10). Catalysed by enoyl-[acyl-carrier protein] reductase I: fabI.
13. Octanoyl-[acp] + Malonyl-[acyl-carrier protein] => 3-Oxodecanoyl-[acp]. Octanoyl-[acp] + Malonyl-[acyl-carrier protein] <=> 3-Oxodecanoyl-[acp] + CO2 + Acyl-carrier protein (R04960, EC 2.3.1.41). Catalysed by 3-oxoacyl-[acyl-carrier-protein] synthase I: EWM63_20325.
14. 3-Oxodecanoyl-[acp] <=> (3R)-3-Hydroxydecanoyl-[acyl-carrier protein]. (3R)-3-Hydroxydecanoyl-[acyl-carrier protein] + NADP+ <=> 3-Oxodecanoyl-[acp] + NADPH (R04534, EC 1.1.1.100). Catalysed by 3-oxoacyl-[acyl-carrier protein] reductase: fabG.
15. (3R)-3-Hydroxydecanoyl-[acyl-carrier protein] <=> trans-Dec-2-enoyl-[acp]. (3R)-3-Hydroxydecanoyl-[acyl-carrier protein] <=> trans-Dec-2-enoyl-[acp] + H2O (R04535, EC 4.2.1.59). Catalysed by 3-hydroxyacyl-[acyl-carrier-protein] dehydratase: fabZ.
16. trans-Dec-2-enoyl-[acp] <=> Decanoyl-[acp]. Decanoyl-[acp] + NAD+ <=> trans-Dec-2-enoyl-[acp] + NADH + H+ (R04961, EC 1.3.1.9). Catalysed by enoyl-[acyl-carrier protein] reductase I: fabI. Alternatively: Decanoyl-[acp] + NADP+ <=> trans-Dec-2-enoyl-[acp] + NADPH + H+ (R04962, EC 1.3.1.10). Catalysed by enoyl-[acyl-carrier protein] reductase I: fabI.
17. Decanoyl-[acp] + Malonyl-[acyl-carrier protein] => 3-Oxododecanoyl-[acp]. Decanoyl-[acp] + Malonyl-[acyl-carrier protein] <=> 3-Oxododecanoyl-[acp] + CO2 + Acyl-carrier protein (R04963, EC 2.3.1.41). Catalysed by 3-oxoacyl-[acyl-carrier-protein] synthase I: EWM63_20325.
18. 3-Oxododecanoyl-[acp] <=> (3R)-3-Hydroxydodecanoyl-[acyl-carrier protein]. (3R)-3-Hydroxydodecanoyl-[acyl-carrier protein] + NADP+ <=> 3-Oxododecanoyl-[acp] + NADPH + H+ (R04964, EC 1.1.1.100). Catalysed by 3-oxoacyl-[acyl-carrier protein] reductase: fabG.
19. (3R)-3-Hydroxydodecanoyl-[acyl-carrier protein] <=> trans-Dodec-2-enoyl-[acp]. (3R)-3-Hydroxydodecanoyl-[acyl-carrier protein] <=> trans-Dodec-2-enoyl-[acp] + H2O (R04965, EC 4.2.1.59). Catalysed by 3-hydroxyacyl-[acyl-carrier-protein] dehydratase: fabZ.
20. trans-Dodec-2-enoyl-[acp] <=> Dodecanoyl-[acyl-carrier protein]. Dodecanoyl-[acyl-carrier protein] + NAD+ <=> trans-Dodec-2-enoyl-[acp] + NADH + H+ (R04724, EC 1.3.1.9). Catalysed by enoyl-[acyl-carrier protein] reductase I: fabI. Alternatively: Dodecanoyl-[acyl-carrier protein] + NADP+ <=> trans-Dodec-2-enoyl-[acp] + NADPH + H+ (R04725, EC 1.3.1.10). Catalysed by enoyl-[acyl-carrier protein] reductase I: fabI.
21. Dodecanoyl-[acyl-carrier protein] + Malonyl-[acyl-carrier protein] => 3-Oxotetradecanoyl-[acp]. Dodecanoyl-[acyl-carrier protein] + Malonyl-[acyl-carrier protein] <=> 3-Oxotetradecanoyl-[acp] + CO2 + Acyl-carrier protein (R04726, EC 2.3.1.41). Catalysed by 3-oxoacyl-[acyl-carrier-protein] synthase I: EWM63_20325.
22. 3-Oxotetradecanoyl-[acp] <=> (3R)-3-Hydroxytetradecanoyl-[acyl-carrier protein]. (3R)-3-Hydroxytetradecanoyl-[acyl-carrier protein] + NADP+ <=> 3-Oxotetradecanoyl-[acp] + NADPH + H+ (R04566, EC 1.1.1.100). Catalysed by 3-oxoacyl-[acyl-carrier protein] reductase: fabG.
23. (3R)-3-Hydroxytetradecanoyl-[acyl-carrier protein] <=> trans-Tetradec-2-enoyl-[acp]. (3R)-3-Hydroxytetradecanoyl-[acyl-carrier protein] <=> trans-Tetradec-2-enoyl-[acp] + H2O (R04568, EC 4.2.1.59). Catalysed by 3-hydroxyacyl-[acyl-carrier-protein] dehydratase: fabZ.
24. trans-Tetradec-2-enoyl-[acp] <=> Tetradecanoyl-[acp]. Tetradecanoyl-[acp] + NAD+ <=> trans-Tetradec-2-enoyl-[acp] + NADH + H+ (R04966, EC 1.3.1.9). Catalysed by enoyl-[acyl-carrier protein] reductase I: fabI. Alternatively: Tetradecanoyl-[acp] + NADP+ <=> trans-Tetradec-2-enoyl-[acp] + NADPH + H+ (R04967, EC 1.3.1.10). Catalysed by enoyl-[acyl-carrier protein] reductase I: fabI.
25. Tetradecanoyl-[acp] + Malonyl-[acyl-carrier protein] => 3-Oxohexadecanoyl-[acp]. Tetradecanoyl-[acp] + Malonyl-[acyl-carrier protein] <=> 3-Oxohexadecanoyl-[acp] + CO2 + Acyl-carrier protein (R04968, EC 2.3.1.41). Catalysed by 3-oxoacyl-[acyl-carrier-protein] synthase I: EWM63_20325.
26. 3-Oxohexadecanoyl-[acp] <=> (3R)-3-Hydroxypalmitoyl-[acyl-carrier protein]. (3R)-3-Hydroxypalmitoyl-[acyl-carrier protein] + NADP+ <=> 3-Oxohexadecanoyl-[acp] + NADPH + H+ (R04543, EC 1.1.1.100). Catalysed by 3-oxoacyl-[acyl-carrier protein] reductase: fabG.
27. (3R)-3-Hydroxypalmitoyl-[acyl-carrier protein] <=> trans-Hexadec-2-enoyl-[acp]. (3R)-3-Hydroxypalmitoyl-[acyl-carrier protein] <=> trans-Hexadec-2-enoyl-[acp] + H2O (R04544, EC 4.2.1.59). Catalysed by 3-hydroxyacyl-[acyl-carrier-protein] dehydratase: fabZ.
28. trans-Hexadec-2-enoyl-[acp] <=> Hexadecanoyl-[acp]. Hexadecanoyl-[acp] + NAD+ <=> trans-Hexadec-2-enoyl-[acp] + NADH + H+ (R04969, EC 1.3.1.9). Catalysed by enoyl-[acyl-carrier protein] reductase I: fabI. Alternatively: Hexadecanoyl-[acp] + NADP+ <=> trans-Hexadec-2-enoyl-[acp] + NADPH + H+ (R04970, EC 1.3.1.10). Catalysed by enoyl-[acyl-carrier protein] reductase I: fabI.

## Further reactions
  Acetyl-CoA <=> Malonyl-CoA. ATP + Acetyl-CoA + HCO3- <=> ADP + Orthophosphate + Malonyl-CoA (R00742, EC 6.4.1.2). Catalysed by acetyl-CoA carboxylase, biotin carboxylase subunit: accC (EWM63_16915).
  Malonyl-CoA => Malonyl-[acyl-carrier protein]. Malonyl-CoA + Acyl-carrier protein <=> CoA + Malonyl-[acyl-carrier protein] (R01626, EC 2.3.1.39). Catalysed by [acyl-carrier-protein] S-malonyltransferase: fabD (EWM63_22115).
  Hexadecanoic acid => Palmitoyl-CoA. ATP + Hexadecanoic acid + CoA <=> AMP + Palmitoyl-CoA + Diphosphate (R01280, EC 6.2.1.3). Catalysed by long-chain-fatty-acid---CoA ligase: EWM63_12435.
  Acyl-[acyl-carrier protein] + Malonyl-[acyl-carrier protein] => 3-Oxoacyl-[acyl-carrier protein]. Acyl-[acyl-carrier protein] + Malonyl-[acyl-carrier protein] <=> 3-Oxoacyl-[acyl-carrier protein] + CO2 + Acyl-carrier protein (R02768, EC 2.3.1.41). Catalysed by 3-oxoacyl-[acyl-carrier-protein] synthase I: EWM63_20325.
  3-Oxoacyl-[acyl-carrier protein] <=> (3R)-3-Hydroxyacyl-[acyl-carrier protein]. (3R)-3-Hydroxyacyl-[acyl-carrier protein] + NADP+ <=> 3-Oxoacyl-[acyl-carrier protein] + NADPH + H+ (R02767, EC 1.1.1.100). Catalysed by 3-oxoacyl-[acyl-carrier protein] reductase: fabG.
  (3R)-3-Hydroxyacyl-[acyl-carrier protein] <=> trans-2,3-Dehydroacyl-[acyl-carrier protein]. (3R)-3-Hydroxyacyl-[acyl-carrier protein] <=> trans-2,3-Dehydroacyl-[acyl-carrier protein] + H2O (R10208, EC 4.2.1.59). Catalysed by 3-hydroxyacyl-[acyl-carrier-protein] dehydratase: fabZ.
  trans-2,3-Dehydroacyl-[acyl-carrier protein] <=> Acyl-[acyl-carrier protein]. Acyl-[acyl-carrier protein] + NAD+ <=> trans-2,3-Dehydroacyl-[acyl-carrier protein] + NADH + H+ (R01403, EC 1.3.1.9). Catalysed by enoyl-[acyl-carrier protein] reductase I: fabI.
  trans-2,3-Dehydroacyl-[acyl-carrier protein] <=> Acyl-[acyl-carrier protein]. Acyl-[acyl-carrier protein] + NADP+ <=> trans-2,3-Dehydroacyl-[acyl-carrier protein] + NADPH + H+ (R01404, EC 1.3.1.10). Catalysed by enoyl-[acyl-carrier protein] reductase I: fabI.
  Hexadecanoyl-[acp] + Malonyl-[acyl-carrier protein] => 3-Oxostearoyl-[acp]. Hexadecanoyl-[acp] + Malonyl-[acyl-carrier protein] <=> 3-Oxostearoyl-[acp] + Acyl-carrier protein + CO2 (R07762, EC 2.3.1.41). Catalysed by 3-oxoacyl-[acyl-carrier-protein] synthase I: EWM63_20325.
  3-Oxostearoyl-[acp] <=> (3R)-3-Hydroxyoctadecanoyl-[acyl-carrier protein]. 3-Oxostearoyl-[acp] + NADPH + H+ <=> (3R)-3-Hydroxyoctadecanoyl-[acyl-carrier protein] + NADP+ (R07763, EC 1.1.1.100). Catalysed by 3-oxoacyl-[acyl-carrier protein] reductase: fabG.
  (3R)-3-Hydroxyoctadecanoyl-[acyl-carrier protein] <=> (2E)-Octadecenoyl-[acp]. (3R)-3-Hydroxyoctadecanoyl-[acyl-carrier protein] <=> (2E)-Octadecenoyl-[acp] + H2O (R07764, EC 2.3.1.-, 4.2.1.-). Catalysed by 3-hydroxyacyl-[acyl-carrier-protein] dehydratase: fabZ.
  (2E)-Octadecenoyl-[acp] <=> Octadecanoyl-[acyl-carrier protein]. (2E)-Octadecenoyl-[acp] + NADH + H+ <=> Octadecanoyl-[acyl-carrier protein] + NAD+ (R07765, EC 1.3.1.9). Catalysed by enoyl-[acyl-carrier protein] reductase I: fabI.
  Long-chain fatty acid => Long-chain acyl-CoA. ATP + Long-chain fatty acid + CoA <=> AMP + Diphosphate + Long-chain acyl-CoA (R00390, EC 6.2.1.3). Catalysed by long-chain-fatty-acid---CoA ligase: EWM63_12435.

## Modules complete in this genome
  beta-Oxidation, acyl-CoA synthesis (M00086)
  Fatty acid biosynthesis, elongation (M00083)
